L-serine biosynthesis in Gallionella capsiferriformans ES-2

Class: Amino-acid biosynthesis. Proteins placed by automatic annotation (unreviewed entries).

Sub-pathway: L-serine from 3-phospho-D-glycerate
Step 1 of 3: phosphoglycerate dehydrogenase (EC 1.1.1.95); 2-oxoglutarate reductase (EC 1.1.1.399). Genes: Galf_1138 (D9SF69)
  (2R)-3-phosphoglycerate + NAD(+) = 3-phosphooxypyruvate + NADH + H(+) [RHEA:12641]
  (R)-2-hydroxyglutarate + NAD(+) = 2-oxoglutarate + NADH + H(+) [RHEA:49612]
Step 2 of 3: phosphoserine transaminase (EC 2.6.1.52). Genes: serC (Galf_1137, D9SF68)
  O-phospho-L-serine + 2-oxoglutarate = 3-phosphooxypyruvate + L-glutamate [RHEA:14329]
  4-(phosphooxy)-L-threonine + 2-oxoglutarate = (R)-3-hydroxy-2-oxo-4-phosphooxybutanoate + L-glutamate [RHEA:16573]
Step 3 of 3: phosphoserine phosphatase (EC 3.1.3.3). Genes: Galf_2010 (D9SHS6)
  O-phospho-L-serine + H2O = L-serine + phosphate [RHEA:21208]
  O-phospho-D-serine + H2O = D-serine + phosphate [RHEA:24873]
